# Galactose metabolism - Mustela putorius furo (domestic ferret)
KEGG pathway mpuf00052
Organism: Mustela putorius furo (domestic ferret) (Eukaryotes > Animals > Mammals > Carnivora)
The steps and any description are KEGG's general ones. This genome's genes are matched to them by orthology.
Class: Metabolism > Carbohydrate metabolism

[Galactose degradation, Leloir pathway, galactose => alpha-D-glucose-1P (module M00632, complete in this genome)]
Step 1: D-Galactose <=> alpha-D-Galactose (R10619, EC 5.1.3.3). Catalysed by aldose 1-epimerase: GALM (101677622).
Step 2: alpha-D-Galactose => alpha-D-Galactose 1-phosphate. ATP + alpha-D-Galactose <=> ADP + alpha-D-Galactose 1-phosphate (R01092, EC 2.7.1.6). Catalysed by galactokinase: GALK1 (101677459).
Step 3: alpha-D-Galactose 1-phosphate + UDP-glucose <=> UDP-alpha-D-galactose + D-Glucose 1-phosphate. UDP-glucose + alpha-D-Galactose 1-phosphate <=> D-Glucose 1-phosphate + UDP-alpha-D-galactose (R00955, EC 2.7.7.12). Catalysed by UDPglucose--hexose-1-phosphate uridylyltransferase: GALT (101684207).
Step 4: UDP-alpha-D-galactose <=> UDP-glucose. UDP-glucose <=> UDP-alpha-D-galactose (R00291, EC 5.1.3.2). Catalysed by UDP-glucose 4-epimerase: GALE (101675138).

[Further reactions]
* D-Galactose <=> Galactitol. D-Galactose + NADH + H+ <=> Galactitol + NAD+ (R01093, EC 1.1.1.21). Catalysed by aldehyde reductase: AKR1B1 (101675142).
* D-Tagatose 6-phosphate <=> D-Tagatose 1,6-bisphosphate. D-Tagatose 6-phosphate + ATP <=> D-Tagatose 1,6-bisphosphate + ADP (R03236, EC 2.7.1.11). Catalysed by 6-phosphofructokinase 1: PFKP (101675626), PFKL (101685727), PFKM (101688513).
* D-Tagatose 6-phosphate <=> D-Tagatose 1,6-bisphosphate. CTP + D-Tagatose 6-phosphate <=> CDP + D-Tagatose 1,6-bisphosphate (R03237, EC 2.7.1.11). Catalysed by 6-phosphofructokinase 1: PFKP, PFKL, PFKM.
* D-Tagatose 6-phosphate <=> D-Tagatose 1,6-bisphosphate. UTP + D-Tagatose 6-phosphate <=> UDP + D-Tagatose 1,6-bisphosphate (R03238, EC 2.7.1.11). Catalysed by 6-phosphofructokinase 1: PFKP, PFKL, PFKM.
* D-Tagatose 6-phosphate <=> D-Tagatose 1,6-bisphosphate. ITP + D-Tagatose 6-phosphate <=> IDP + D-Tagatose 1,6-bisphosphate (R03239, EC 2.7.1.11). Catalysed by 6-phosphofructokinase 1: PFKP, PFKL, PFKM.
* D-Galactose <=> Galactitol. D-Galactose + NADPH + H+ <=> Galactitol + NADP+ (R01095, EC 1.1.1.21). Catalysed by aldehyde reductase: AKR1B1.
* UDP-alpha-D-galactose => Lactose. UDP-alpha-D-galactose + D-Glucose <=> UDP + Lactose (R00503, EC 2.4.1.22). Catalysed by alpha-lactalbumin: LALBA (101678769); beta-1,4-galactosyltransferase 1: B4GALT1 (101693610); beta-1,4-galactosyltransferase 2: B4GALT2 (101682229).
* Lactose => alpha-D-Glucose + D-Galactose. Lactose + H2O <=> alpha-D-Glucose + D-Galactose (R01678, EC 3.2.1.108, 3.2.1.23). Catalysed by lactase-phlorizin hydrolase: LCT (101676191); beta-galactosidase: TMPPE (101676693).
* alpha-D-Glucose <=> alpha-D-Glucose 6-phosphate. ATP + alpha-D-Glucose <=> ADP + alpha-D-Glucose 6-phosphate (R01786, EC 2.7.1.1, 2.7.1.2). Catalysed by hexokinase: HK1 (101671479), HK3 (101671950), HKDC1 (101672779), HK2 (101685139); glucokinase: GCK (101680613).
* alpha-D-Glucose 6-phosphate <=> alpha-D-Glucose. alpha-D-Glucose 6-phosphate + H2O <=> alpha-D-Glucose + Orthophosphate (R01788, EC 3.1.3.9). Catalysed by glucose-6-phosphatase: G6PC1 (101675806), G6PC3 (101686925), G6PC2 (101690895).
* alpha-D-Galactosyl-(1->3)-1D-myo-inositol <=> D-Galactose + myo-Inositol. alpha-D-Galactosyl-(1->3)-1D-myo-inositol + H2O <=> myo-Inositol + D-Galactose (R01194, EC 3.2.1.22). Catalysed by alpha-galactosidase: GLA (101693843).
* Raffinose => Sucrose. Raffinose + H2O <=> D-Galactose + Sucrose (R01103, EC 3.2.1.22). Catalysed by alpha-galactosidase: GLA.
* Sucrose => D-Glucose + D-Fructose. Sucrose + H2O <=> D-Fructose + D-Glucose (R00801, EC 3.2.1.10, 3.2.1.20, 3.2.1.48). Catalysed by sucrase-isomaltase: SI (101676590); maltase-glucoamylase: MGAM2 (101672847), MGAM (101673126); lysosomal alpha-glucosidase: GAA (101689681); neutral alpha-glucosidase C: GANC (101673841).
* Melibiose => D-Galactose + D-Glucose. Melibiose + H2O <=> D-Galactose + D-Glucose (R01101, EC 3.2.1.22). Catalysed by alpha-galactosidase: GLA.
* Stachyose => D-Galactose + Raffinose. Stachyose + H2O <=> Raffinose + D-Galactose (R03634, EC 3.2.1.22). Catalysed by alpha-galactosidase: GLA.
* D-Gal alpha 1->6D-Gal alpha 1->6D-Glucose => Melibiose + D-Galactose. D-Gal alpha 1->6D-Gal alpha 1->6D-Glucose + H2O <=> D-Galactose + Melibiose (R05549, EC 3.2.1.22). Catalysed by alpha-galactosidase: GLA.
* D-Glucose 1-phosphate <=> UDP-glucose. UTP + D-Glucose 1-phosphate <=> Diphosphate + UDP-glucose (R00289, EC 2.7.7.9). Catalysed by UTP--glucose-1-phosphate uridylyltransferase: UGP2 (101676847).
* D-Glucose 1-phosphate <=> alpha-D-Glucose 6-phosphate (R00959, EC 5.4.2.2). Catalysed by phosphoglucomutase: PGM1 (101674893); phosphoglucomutase / phosphopentomutase: PGM2 (101677615).
* 3-beta-D-Galactosyl-sn-glycerol <=> Glycerol + D-Galactose. 3-beta-D-Galactosyl-sn-glycerol + H2O <=> D-Galactose + Glycerol (R01104, EC 3.2.1.22). Catalysed by alpha-galactosidase: GLA.
* Epimelibiose <=> D-Mannose + D-Galactose. Epimelibiose + H2O <=> D-Mannose + D-Galactose (R01329, EC 3.2.1.22). Catalysed by alpha-galactosidase: GLA.
* Melibiitol <=> D-Sorbitol + D-Galactose. Melibiitol + H2O <=> D-Sorbitol + D-Galactose (R02926, EC 3.2.1.22). Catalysed by alpha-galactosidase: GLA.

[Modules complete in this genome]
* Galactose degradation, Leloir pathway, galactose => alpha-D-glucose-1P (M00632)
* UDP-Gal biosynthesis, Gal => UDP-Gal (M00554)
